One subsystem of EMBL GEMs Bacillus vireti DSM 15602, a genome-scale metabolic model of Bacillus vireti DSM 15602: 3 reactions and 1 gene.
The model file names no subsystems; reactions are grouped by the subsystem or pathway that their identifiers have in BiGG, VMH, KEGG or MetaCyc, so a group may be only a fragment of its pathway.

1. Dehydrogluconokinase, EC 2.7.1.13
   ATP + 2 H+ + 2-Dehydro-D-gluconate → ADP + 6-Phospho-2-dehydro-D-gluconate  (cytosol)

2. Phosphogluconate 2 dehydrogenase, EC 1.1.1.43
   NADPH + 6-Phospho-2-dehydro-D-gluconate ⇌ 6-Phospho-D-gluconate + 2 H+ + NADP+  (cytosol)
   Genes: WP_024028040.1

3. GADktpp, EC 1.1.99.3
   FAD [cytosol] + D-Gluconate [periplasm] ⇌ FADH2 [cytosol] + 2-Dehydro-D-gluconate [periplasm]

Subsystem: Glycolysis